DTDP-L-rhamnose biosynthesis in Sphingobium chlorophenolicum L-1

Class: Carbohydrate biosynthesis. Proteins placed by automatic annotation (unreviewed entries).

Member: dTDP-4-dehydrorhamnose 3,5-epimerase (EC 5.1.3.13). Genes: Sphch_2690 (F6F0A9)
  dTDP-4-dehydro-6-deoxy-alpha-D-glucose = dTDP-4-dehydro-beta-L-rhamnose [RHEA:16969]
Member: dTDP-4-dehydrorhamnose reductase (EC 1.1.1.133). Genes: Sphch_2691 (F6F0B0), Sphch_3430 (F6F3L1)
  dTDP-beta-L-rhamnose + NADP(+) = dTDP-4-dehydro-beta-L-rhamnose + NADPH + H(+) [RHEA:21796]
